L-tyrosine biosynthesis in Vagococcus martis

Class: Amino-acid biosynthesis. Proteins placed by automatic annotation (unreviewed entries).

Sub-pathway: (4-hydroxyphenyl)pyruvate from prephenate (NAD(+) route)
Step 1 of 1: prephenate dehydrogenase (EC 1.3.1.12). Genes: BW731_11840 (A0A1V4DK10)
  prephenate + NAD(+) = 3-(4-hydroxyphenyl)pyruvate + CO2 + NADH [RHEA:13869]
